MapMan bin: Protein modification > acetylation > N-terminal acetylase (NatG/NAA70)
Species: Solanum lycopersicum
Database: MapMan bin assignment (MapMan store resource 539)
Identifier: 18.2.6
Parent bin: Protein modification > acetylation

Genes assigned to this bin (2):
- Solyc04g025230
- Solyc04g025240
